MapMan bin: Photosynthesis > photophosphorylation > chlororespiration > NADH dehydrogenase-like (NDH) complex > subcomplex B > component PnsB1/NDF1
Species: Triticum aestivum
Database: MapMan bin assignment (PLAZA 5.0)
Identifier: 1.1.8.1.3.1
Parent bin: Photosynthesis > photophosphorylation > chlororespiration > NADH dehydrogenase-like (NDH) complex > subcomplex B

Genes assigned to this bin (3):
- LOC123091170 (photosynthetic NDH subunit of subcomplex B 1, chloroplastic)
- LOC123086806 (photosynthetic NDH subunit of subcomplex B 1, chloroplastic)
- LOC123096170 (photosynthetic NDH subunit of subcomplex B 1, chloroplastic)
